Siroheme biosynthesis in Aquipseudomonas guryensis

Class: Porphyrin-containing compound metabolism. Proteins placed by automatic annotation (unreviewed entries).

Sub-pathway: precorrin-2 from uroporphyrinogen III
Step 1 of 1: uroporphyrinogen-III C-methyltransferase (EC 2.1.1.107); sirohydrochlorin ferrochelatase (EC 4.99.1.4); precorrin-2 dehydrogenase (EC 1.3.1.76). Genes: cobA (H3H45_19715, A0A7W4DF78)
  uroporphyrinogen III + 2 S-adenosyl-L-methionine = precorrin-2 + 2 S-adenosyl-L-homocysteine + H(+) [RHEA:32459]
  siroheme + 2 H(+) = sirohydrochlorin + Fe(2+) [RHEA:24360]
  precorrin-2 + NAD(+) = sirohydrochlorin + NADH + 2 H(+) [RHEA:15613]

Not placed at a step:
Other members. Genes: cobA (H3H45_19445, A0A7W4DFP9)
